# O-Antigen nucleotide sugar biosynthesis - Rhodococcus opacus PD630
KEGG pathway roa00541
Organism: Rhodococcus opacus PD630 (Prokaryotes > Bacteria > Actinomycetota > Rhodococcus)
Genes are placed on KEGG's reference pathway by orthology. The organism may not use every step.
Class: Metabolism > Glycan biosynthesis and metabolism

[dTDP-L-Rha biosynthesis, Glc-1P => dTDP-L-Rha (module M00793, complete in this genome)]
1) D-Glucose 1-phosphate => dTDP-glucose. dTTP + D-Glucose 1-phosphate <=> Diphosphate + dTDP-glucose (R02328, EC 2.7.7.24). Catalysed by glucose-1-phosphate thymidylyltransferase: Pd630_LPD00495.
2) dTDP-glucose => dTDP-4-oxo-6-deoxy-D-glucose. dTDP-glucose <=> dTDP-4-oxo-6-deoxy-D-glucose + H2O (R06513, EC 4.2.1.46). Catalysed by dTDP-glucose 4,6-dehydratase: Pd630_LPD00496.
3) dTDP-4-oxo-6-deoxy-D-glucose <=> dTDP-4-dehydro-beta-L-rhamnose (R06514, EC 5.1.3.13). Catalysed by dTDP-4-dehydrorhamnose 3,5-epimerase: Pd630_LPD00494, Pd630_LPD02360.
4) dTDP-4-dehydro-beta-L-rhamnose => dTDP-L-rhamnose. dTDP-L-rhamnose + NADP+ <=> dTDP-4-dehydro-beta-L-rhamnose + NADPH + H+ (R02777, EC 1.1.1.133). Catalysed by dTDP-4-dehydrorhamnose reductase: Pd630_LPD02970.

[Further reactions]
UDP-glucose => UDP-glucuronate. UDP-glucose + H2O + 2 NAD+ <=> UDP-glucuronate + 2 NADH + 2 H+ (R00286, EC 1.1.1.22). Catalysed by UDPglucose 6-dehydrogenase: Pd630_LPD02028.
D-Glucose 1-phosphate <=> CDP-glucose. CTP + D-Glucose 1-phosphate <=> Diphosphate + CDP-glucose (R00956, EC 2.7.7.33). Catalysed by glucose-1-phosphate cytidylyltransferase: Pd630_LPD02363.
UDP-N-acetyl-2-amino-2-deoxy-D-glucuronate => UDP-2-acetamido-2-deoxy-alpha-D-ribo-hex-3-uluronate. UDP-N-acetyl-2-amino-2-deoxy-D-glucuronate + NAD+ <=> UDP-2-acetamido-2-deoxy-alpha-D-ribo-hex-3-uluronate + NADH + H+ (R10140, EC 1.1.1.335). Catalysed by UDP-N-acetyl-2-amino-2-deoxyglucuronate dehydrogenase: Pd630_LPD06020.
D-Glucose 1-phosphate <=> UDP-glucose. UTP + D-Glucose 1-phosphate <=> Diphosphate + UDP-glucose (R00289, EC 2.7.7.9). Catalysed by UTP--glucose-1-phosphate uridylyltransferase: Pd630_LPD02233.
N-Acetyl-alpha-D-glucosamine 1-phosphate => UDP-N-acetyl-alpha-D-glucosamine. UTP + N-Acetyl-alpha-D-glucosamine 1-phosphate <=> Diphosphate + UDP-N-acetyl-alpha-D-glucosamine (R00416, EC 2.7.7.23). Catalysed by bifunctional UDP-N-acetylglucosamine pyrophosphorylase / glucosamine-1-phosphate N-acetyltransferase: Pd630_LPD02341.

[Other genes on the map]
Pd630_LPD02065: UDP-glucose 4-epimerase [K01784; EC 5.1.3.2]
Pd630_LPD03432: UDP-glucose 4-epimerase [K01784; EC 5.1.3.2]
Pd630_LPD04463: Putative UDP-glucose 4-epimerase [K01784; EC 5.1.3.2]
Pd630_LPD04492: Putative UDP-glucose 4-epimerase [K01784; EC 5.1.3.2]
Pd630_LPD06235: Uncharacterized protein [K01784; EC 5.1.3.2]
Pd630_LPD06776: Uncharacterized protein [K01784; EC 5.1.3.2]
Pd630_LPD13038: UDP-glucose 4-epimerase [K01784; EC 5.1.3.2]
Pd630_LPD13071: UDP-glucose 4-epimerase [K01784; EC 5.1.3.2]
Pd630_LPD00450: UDP-galactopyranose mutase [K01854; EC 5.4.99.9]
Pd630_LPD02982: Mannose-6-phosphate isomerase [K01809; EC 5.3.1.8]
Pd630_LPD02912: putative phosphomannomutase [K01840; EC 5.4.2.8]
Pd630_LPD02980: Phosphomannomutase [K01840; EC 5.4.2.8]

[Modules complete in this genome]
dTDP-L-Rha biosynthesis, Glc-1P => dTDP-L-Rha (M00793)
